Aminoacyl-tRNA biosynthesis - Edaphobacter paludis
KEGG pathway epl00970
Organism: Edaphobacter paludis (Prokaryotes > Bacteria > Acidobacteriota > Edaphobacter)
The steps and any description are KEGG's general ones. This genome's genes are matched to them by orthology.
Only part of this genome's gene assignments is listed here.
Class: Genetic Information Processing > Translation

Reactions
* L-Tyrosine => L-Tyrosyl-tRNA(Tyr). ATP + L-Tyrosine + tRNA(Tyr) <=> AMP + Diphosphate + L-Tyrosyl-tRNA(Tyr) (R02918, EC 6.1.1.1). Catalysed by tyrosyl-tRNA synthetase: tyrS (P4G45_02315).
* L-Alanine => L-Alanyl-tRNA. ATP + L-Alanine + tRNA(Ala) <=> AMP + Diphosphate + L-Alanyl-tRNA (R03038, EC 6.1.1.7). Catalysed by alanyl-tRNA synthetase: alaS (P4G45_15855).
* L-Arginine => L-Arginyl-tRNA(Arg). ATP + L-Arginine + tRNA(Arg) <=> AMP + Diphosphate + L-Arginyl-tRNA(Arg) (R03646, EC 6.1.1.19). Catalysed by arginyl-tRNA synthetase: P4G45_08420.
* L-Asparagine => L-Asparaginyl-tRNA(Asn). ATP + L-Asparagine + tRNA(Asn) <=> AMP + Diphosphate + L-Asparaginyl-tRNA(Asn) (R03648, EC 6.1.1.22). Catalysed by asparaginyl-tRNA synthetase: asnS (P4G45_15675).
* L-Asparaginyl-tRNA(Asn) => L-Aspartyl-tRNA(Asn). L-Asparaginyl-tRNA(Asn) + L-Glutamate + Orthophosphate + ADP <=> L-Aspartyl-tRNA(Asn) + L-Glutamine + ATP + H2O (R04212, EC 6.3.5.6). Catalysed by aspartyl-tRNA(Asn)/glutamyl-tRNA(Gln) amidotransferase subunit A: gatA (P4G45_02630); aspartyl-tRNA(Asn)/glutamyl-tRNA(Gln) amidotransferase subunit B: gatB (P4G45_15510); aspartyl-tRNA(Asn)/glutamyl-tRNA(Gln) amidotransferase subunit C: gatC (P4G45_02625).
* L-Cysteine => L-Cysteinyl-tRNA(Cys). ATP + L-Cysteine + tRNA(Cys) <=> AMP + Diphosphate + L-Cysteinyl-tRNA(Cys) (R03650, EC 6.1.1.16). Catalysed by cysteinyl-tRNA synthetase: cysS (P4G45_13950).
* Glutaminyl-tRNA => L-Glutamyl-tRNA(Gln). Glutaminyl-tRNA + L-Glutamate + Orthophosphate + ADP <=> L-Glutamyl-tRNA(Gln) + L-Glutamine + ATP + H2O (R03905, EC 6.3.5.7). Catalysed by aspartyl-tRNA(Asn)/glutamyl-tRNA(Gln) amidotransferase subunit A: gatA; aspartyl-tRNA(Asn)/glutamyl-tRNA(Gln) amidotransferase subunit B: gatB; aspartyl-tRNA(Asn)/glutamyl-tRNA(Gln) amidotransferase subunit C: gatC.
* Glycine => Glycyl-tRNA(Gly). ATP + Glycine + tRNA(Gly) <=> AMP + Diphosphate + Glycyl-tRNA(Gly) (R03654, EC 6.1.1.14). Catalysed by glycyl-tRNA synthetase beta chain: glyS (P4G45_04555).
* L-Histidine => L-Histidyl-tRNA(His). ATP + L-Histidine + tRNA(His) <=> AMP + Diphosphate + L-Histidyl-tRNA(His) (R03655, EC 6.1.1.21). Catalysed by histidyl-tRNA synthetase: hisS (P4G45_15705).
* L-Isoleucine => L-Isoleucyl-tRNA(Ile). ATP + L-Isoleucine + tRNA(Ile) <=> AMP + Diphosphate + L-Isoleucyl-tRNA(Ile) (R03656, EC 6.1.1.5). Catalysed by isoleucyl-tRNA synthetase: ileS (P4G45_07255).
* L-Leucine => L-Leucyl-tRNA. ATP + L-Leucine + tRNA(Leu) <=> AMP + Diphosphate + L-Leucyl-tRNA (R03657, EC 6.1.1.4). Catalysed by leucyl-tRNA synthetase: leuS (P4G45_12420).
* L-Lysine => L-Lysyl-tRNA. ATP + L-Lysine + tRNA(Lys) <=> AMP + Diphosphate + L-Lysyl-tRNA (R03658, EC 6.1.1.6). Catalysed by lysyl-tRNA synthetase, class II: lysS (P4G45_10880).
* L-Methionine => L-Methionyl-tRNA. ATP + L-Methionine + tRNA(Met) <=> AMP + Diphosphate + L-Methionyl-tRNA (R03659, EC 6.1.1.10). Catalysed by methionyl-tRNA synthetase: metG (P4G45_09675).
* L-Methionyl-tRNA + 10-Formyltetrahydrofolate <=> Tetrahydrofolate + N-Formylmethionyl-tRNA (R03940, EC 2.1.2.9). Catalysed by methionyl-tRNA formyltransferase: fmt (P4G45_04890).
* L-Phenylalanine => L-Phenylalanyl-tRNA(Phe). ATP + L-Phenylalanine + tRNA(Phe) <=> AMP + Diphosphate + L-Phenylalanyl-tRNA(Phe) (R03660, EC 6.1.1.20). Catalysed by phenylalanyl-tRNA synthetase alpha chain: pheS (P4G45_15890); phenylalanyl-tRNA synthetase beta chain: pheT (P4G45_15915).
* L-Serine => L-Seryl-tRNA(Ser). ATP + L-Serine + tRNA(Ser) <=> AMP + Diphosphate + L-Seryl-tRNA(Ser) (R03662, EC 6.1.1.11). Catalysed by seryl-tRNA synthetase: serS (P4G45_07800).
* L-Threonine => L-Threonyl-tRNA(Thr). ATP + L-Threonine + tRNA(Thr) <=> AMP + Diphosphate + L-Threonyl-tRNA(Thr) (R03663, EC 6.1.1.3). Catalysed by threonyl-tRNA synthetase: thrS (P4G45_16895).
* L-Tryptophan => L-Tryptophanyl-tRNA(Trp). ATP + L-Tryptophan + tRNA(Trp) <=> AMP + Diphosphate + L-Tryptophanyl-tRNA(Trp) (R03664, EC 6.1.1.2). Catalysed by tryptophanyl-tRNA synthetase: trpS (P4G45_13850).
* L-Valine => L-Valyl-tRNA(Val). ATP + L-Valine + tRNA(Val) <=> AMP + Diphosphate + L-Valyl-tRNA(Val) (R03665, EC 6.1.1.9). Catalysed by valyl-tRNA synthetase: P4G45_01915.
* L-Aspartate => L-Aspartyl-tRNA(Asp). tRNA(Asp) + L-Aspartate + ATP <=> L-Aspartyl-tRNA(Asp) + Diphosphate + AMP (R05577, EC 6.1.1.12). Catalysed by aspartyl-tRNA synthetase: aspS (P4G45_15710).
* L-Glutamate => L-Glutamyl-tRNA(Glu). tRNA(Glu) + L-Glutamate + ATP <=> L-Glutamyl-tRNA(Glu) + Diphosphate + AMP (R05578, EC 6.1.1.17). Catalysed by glutamyl-tRNA synthetase: gltX (P4G45_06530).
* L-Serine => L-Seryl-tRNA(Sec). ATP + L-Serine + tRNA(Sec) <=> AMP + Diphosphate + L-Seryl-tRNA(Sec) (R08218, EC 6.1.1.11). Catalysed by seryl-tRNA synthetase: serS.

Other genes on the map
* P4G45_09605: tRNA-Asp [K14221]
* P4G45_10955: tRNA-Cys [K14222]
